cokagem C.okamuranus carotenoid curated: thiamine salvage IV (yeast)
Organism: Cladosiphon okamuranus
4 reactions and 5 genes.

- 4-amino-2-methyl-5-(phosphooxymethyl)pyrimidine + ATP -> 4-amino-2-methyl-5-(diphosphomethyl)pyrimidine + ADP in the cytosol. ATP:4-amino-2-methyl-5-phosphomethylpyrimidine phosphotransferase, encoded by g14017.t1.
- 4-methyl-5-(2-phosphooxyethyl)thiazole + H+ + 4-amino-2-methyl-5-(diphosphomethyl)pyrimidine -> diphosphate + thiamine phosphate in the cytosol. thiamine phosphate synthase, encoded by (g14705.t1) or (g14705.t2) or (g14017.t1).
- ATP + thiamine -> thiamine diphosphate + H+ + AMP in the cytosol. thiamine pyrophosphokinase, encoded by g6200.t1.
- H2O + thiamine -> 4-amino-2-methyl-5-pyrimidinemethanol + 5-(2-hydroxyethyl)-4-methylthiazole + H+ in the cytosol. thiaminase, encoded by g16076.t1.